Organism: Dokdonia sp. MED134
Source: GCF_000152925Cyc (gene list; steps from MetaCyc) (computationally predicted pathway/genome database)

Reactions in order:
1. (R)-4'-phosphopantothenate + L-cysteine + CTP => (R)-4'-phosphopantothenoyl-L-cysteine + diphosphate + CMP + H+ (EC 6.3.2.5)
2. H+ + (R)-4'-phosphopantothenoyl-L-cysteine => 4'-phosphopantetheine + CO2 (EC 4.1.1.36)
3. H+ + 4'-phosphopantetheine + ATP => 3'-dephospho-CoA + diphosphate (EC 2.7.7.3)
4. 3'-dephospho-CoA + ATP => coenzyme A + ADP + H+ (EC 2.7.1.24)

Genes (3): MED134_RS13010, MED134_RS05175, MED134_RS05205

Pathway name: coenzyme A biosynthesis I (prokaryotic)

Identifier: COA-PWY
Synonyms: CoA biosynthesis
Pathway class: Coenzyme A Biosynthesis
Part of: superpathway of coenzyme A biosynthesis I (bacteria); superpathway of coenzyme A biosynthesis II (plants)
Linked pathways: (R)-4'-phosphopantothenate -> phosphopantothenate biosynthesis I; 3'-dephospho-CoA -> citrate lyase activation
Expected taxonomic range: Bacteria
Key reactions: dephospho-CoA kinase
References: PMID 11856338, 9636153, 12860978, 15893380, 19915531, 16415216, 15192104, 19915539, 12614618

Summary (from the reference record of this pathway):
General Background

Coenzyme A (CoA) is a cofactor of ubiquitous occurrence in plants, bacteria, and animals needed in a large number of enzymatic reactions central to intermediary metabolism, including the oxidation of fatty acids, carbohydrates, and amino acids. Coenzyme A is the common acyl carrier in prokaryotic and eukaryotic cells required for a multitude of reactions for both biosynthetic and degradative pathways amongst others forming derivatives that are key intermediates in energy metabolism [PMID 16415216].

The biosynthesis of CoA is of equal importance with regard to its recognition as a target for antibacterial drug discovery and to the association of human neurodegenerative disorder with mutations in EC 2.7.1.33, pantothenate kinase [PMID 15893380].

About This Pathway

The CoA biosynthesis precursor 3-methyl-2-oxobutanoate is an intermediate in the synthesis of L-valine (see L-valine biosynthesis). This compound is converted in two steps to (R)-pantoate, as shown in phosphopantothenate biosynthesis I. The latter is converted into (R)-4'-phosphopantothenate is two steps, involving a β-alanine ligase and a kinase. In most organsims the ligase acts before the kinase ( EC 6.3.2.1, pantoate—β-alanine ligase (AMP-forming) followed by EC 2.7.1.33, pantothenate kinase, as described in phosphopantothenate biosynthesis I and phosphopantothenate biosynthesis II. However, in archaea the order is reversed, and EC 2.7.1.169, pantoate kinase acts before EC 6.3.2.36, 4-phosphopantoate—β-alanine ligase, as described in phosphopantothenate biosynthesis III.

The kinases are feedback inhibited by CoA itself, accounting for the primary regulatory mechanism of CoA biosynthesis. The addition of L-cysteine to (R)-4'-phosphopantothenate, resulting in the formation of R-4'-phosphopantothenoyl-L-cysteine (PPC), is followed by decarboxylation of PPC to 4'-phosphopantetheine. The ultimate reaction is catalyzed by EC 2.7.1.24, dephospho-CoA kinase, which converts 4'-phosphopantetheine to CoA. All enzymes of this pathway are essential for growth.

The reactions in the biosynthetic route towards CoA are identical in most organisms, although there are differences in the functionality of the involved enzymes. In plants every step is catalyzed by single monofunctional enzymes, whereas in bacteria and mammals bifunctional enzymes are often employed [PMID 16415216].

About this pathway in yeast

The conversion of R-4'-phosphopantothenoyl-L-cysteine to 4'-phosphopantetheine is catalyzed by EC 4.1.1.36, phosphopantothenoylcysteine decarboxylase. In Saccharomyces cerevisiae this is a unique heterotrimeric enzyme encoded by three genes, CAB3, SIS2 and VHS3 which although similar in structure are irreplaceable and fulfill distinctive essential functions in the protein complex. Two of the three genes, SIS2 and VHS3, are moonlighting proteins which are not only involved as PPCDC subunits in CoA biosynthesis but also known to be inhibitors/negative regulators of the serine/threonine protein phosphatase Ppz1 [PMID 9636153, 11856338, 15192104]. Hence, this enzyme complex stands as an example of cross-talks between metabolic and signaling pathways indicating the possibility of exerting regulatory influence from one pathway to another [PMID 19915531].
